4-aminobutanoate degradation in Penicillium oxalicum 114-2

Class: Amino-acid degradation. Proteins placed by automatic annotation (unreviewed entries).

Member: succinate-semialdehyde dehydrogenase (NAD(+)) (EC 1.2.1.24); succinate-semialdehyde dehydrogenase [NAD(P)(+)] (EC 1.2.1.16); succinate-semialdehyde dehydrogenase (NADP(+)) (EC 1.2.1.79). Genes: PDE_05599 (S8B7F0)
  succinate semialdehyde + NAD(+) + H2O = succinate + NADH + 2 H(+) [RHEA:13217]
  succinate semialdehyde + NADP(+) + H2O = succinate + NADPH + 2 H(+) [RHEA:13213]
